Organism: Candidatus Methylomirabilis lanthanidiphila. Proteins placed by automatic annotation (unreviewed entries).

Sub-pathway: GMP from XMP (L-Gln route)
Step 1 of 1: GMP synthase (glutamine-hydrolyzing) (EC 6.3.5.2). Genes: guaA_1 (MELA_00018, A0A564ZEB5)
  XMP + L-glutamine + ATP + H2O = GMP + L-glutamate + AMP + diphosphate + 2 H(+) [RHEA:11680]

Pathway: GMP biosynthesis (purine metabolism) in Candidatus Methylomirabilis lanthanidiphila.
